CDP-diacylglycerol biosynthesis in Litorivivens lipolytica

Class: Phospholipid metabolism. Proteins placed by automatic annotation (unreviewed entries).

Sub-pathway: CDP-diacylglycerol from sn-glycerol 3-phosphate
Step 1 of 3: glycerol-3-phosphate 1-O-acyltransferase (EC 2.3.1.15). Genes: plsB (FHR99_002285, A0A7W4Z5Z6)
  sn-glycerol 3-phosphate + an acyl-CoA = a 1-acyl-sn-glycero-3-phosphate + CoA [RHEA:15325]
Step 3 of 3: phosphatidate cytidylyltransferase (EC 2.7.7.41). Genes: FHR99_000163 (A0A7W4W2X9)
  a 1,2-diacyl-sn-glycero-3-phosphate + CTP + H(+) = a CDP-1,2-diacyl-sn-glycerol + diphosphate [RHEA:16229]
